# Protein modification > ADP-ribosylation

Organism: Zea mays
Source: MapMan bin assignment (MapMan store resource 537)

Protein modification > ADP-ribosylation > protein ADP-ribosyltransferase (PARP) (3):
- LOC103627237 (protein ADP-ribosyltransferase PARP3)
- LOC103647201 (poly (ADP-ribose) polymerase 1)
- Zm00001d009231

Protein modification > ADP-ribosylation > poly(ADP-ribose) glycohydrolase (PARG) (1):
- LOC100280315 (Poly(ADP-ribose) glycohydrolase 1)

Identifier: 18.5
Parent bin: Protein modification
Child terms with annotated genes: Protein modification > ADP-ribosylation > protein ADP-ribosyltransferase (PARP) (3); Protein modification > ADP-ribosylation > poly(ADP-ribose) glycohydrolase (PARG) (1)
